A/V-type ATP synthase in Natranaeroarchaeum sulfidigenes AArc-S

Genome GCF_017094485.1 (Euryarchaeota); 8 of 8 orthologous groups present.

- NtpA, Archaeal/vacuolar-type H+-ATPase catalytic subunit A/Vma1 (COG1155; EC 7.1.2.2): AArcS_RS13820 (WP_238478004.1, 586 aa)
  ATP + H2O + 4 H(+)(in) = ADP + phosphate + 5 H(+)(out)
- NtpB, Archaeal/vacuolar-type H+-ATPase subunit B/Vma2 (COG1156; EC 7.1.2.2): AArcS_RS13825 (WP_238478005.1, 471 aa)
  ATP + H2O + 4 H(+)(in) = ADP + phosphate + 5 H(+)(out)
- NtpI, Archaeal/vacuolar-type H+-ATPase subunit I/STV1 (COG1269; EC 7.1.2.2): AArcS_RS13795 (WP_238478000.1, 744 aa)
  ATP + H2O + 4 H(+)(in) = ADP + phosphate + 5 H(+)(out)
- NtpE, Archaeal/vacuolar-type H+-ATPase subunit E/Vma4 (COG1390; EC 7.1.2.2): AArcS_RS13805 (WP_238478001.1, 193 aa)
  ATP + H2O + 4 H(+)(in) = ADP + phosphate + 5 H(+)(out)
- NtpD, Archaeal/vacuolar-type H+-ATPase subunit D/Vma8 (COG1394; EC 7.1.2.2): AArcS_RS02130 (WP_238478778.1, 229 aa)
  ATP + H2O + 4 H(+)(in) = ADP + phosphate + 5 H(+)(out)
- NtpF, Archaeal/vacuolar-type H+-ATPase subunit F/Vma7 (COG1436; EC 7.1.2.2): AArcS_RS13815 (WP_238478003.1, 110 aa)
  ATP + H2O + 4 H(+)(in) = ADP + phosphate + 5 H(+)(out)
- NtpC, Archaeal/vacuolar-type H+-ATPase subunit C/Vma6 (COG1527; EC 7.1.2.2): AArcS_RS13810 (WP_238478002.1, 352 aa)
  ATP + H2O + 4 H(+)(in) = ADP + phosphate + 5 H(+)(out)
- NtpH, Archaeal/vacuolar-type H+-ATPase subunit H (COG2811; EC 7.1.2.2): AArcS_RS13790 (WP_238477999.1, 110 aa)
  ATP + H2O + 4 H(+)(in) = ADP + phosphate + 5 H(+)(out)
